Organism: Franzmannia pantelleriensis. Proteins placed by automatic annotation (unreviewed entries).

Sub-pathway: adenosylcobalamin from cob(II)yrinate a,c-diamide
Step 2 of 7: corrinoid adenosyltransferase (EC 2.5.1.17). Genes: SAMN05192555_102382 (A0A1G9H9L1)
  2 cob(II)yrinate a,c diamide + reduced [electron-transfer flavoprotein] + 2 ATP = 2 adenosylcob(III)yrinate a,c-diamide + 2 triphosphate + oxidized [electron-transfer flavoprotein] + 3 H(+) [RHEA:11528]
  2 cob(II)alamin + reduced [electron-transfer flavoprotein] + 2 ATP = 2 adenosylcob(III)alamin + 2 triphosphate + oxidized [electron-transfer flavoprotein] + 3 H(+) [RHEA:28671]
Step 2 of 7: corrinoid adenosyltransferase (EC 2.5.1.17). Genes: SAMN05192555_1226 (A0A1G9WKQ5)
  2 cob(II)alamin + reduced [electron-transfer flavoprotein] + 2 ATP = 2 adenosylcob(III)alamin + 2 triphosphate + oxidized [electron-transfer flavoprotein] + 3 H(+) [RHEA:28671]
  2 cob(II)yrinate a,c diamide + reduced [electron-transfer flavoprotein] + 2 ATP = 2 adenosylcob(III)yrinate a,c-diamide + 2 triphosphate + oxidized [electron-transfer flavoprotein] + 3 H(+) [RHEA:11528]
Step 5 of 7: adenosylcobinamide-phosphate guanylyltransferase (EC 2.7.7.62); adenosylcobinamide kinase (EC 2.7.1.156). Genes: SAMN05192555_102416 (A0A1G9HBI6), SAMN05192555_102419 (A0A1G9HC40)
  adenosylcob(III)inamide phosphate + GTP + H(+) = adenosylcob(III)inamide-GDP + diphosphate [RHEA:22712]
  adenosylcob(III)inamide + ATP = adenosylcob(III)inamide phosphate + ADP + H(+) [RHEA:15769]
  adenosylcob(III)inamide + GTP = adenosylcob(III)inamide phosphate + GDP + H(+) [RHEA:15765]
Step 7 of 7: adenosylcobinamide-GDP ribazoletransferase (EC 2.7.8.26). Genes: cobS (SAMN05192555_102417, A0A1G9HBV5)
  alpha-ribazole 5'-phosphate + adenosylcob(III)inamide-GDP = adenosylcob(III)alamin 5'-phosphate + GMP + H(+) [RHEA:23560]
  alpha-ribazole + adenosylcob(III)inamide-GDP = adenosylcob(III)alamin + GMP + H(+) [RHEA:16049]

Not placed at a step:
Member: threonine-phosphate decarboxylase (EC 4.1.1.81). Genes: SAMN05192555_102415 (A0A1G9HBV8)
  O-phospho-L-threonine + H(+) = (R)-1-aminopropan-2-yl phosphate + CO2 [RHEA:11492]
Other members. Genes: cobD (SAMN05192555_102413, A0A1G9HB74), SAMN05192555_102435 (A0A1G9HDS1), SAMN05192555_102439 (A0A1G9HE22), SAMN05192555_102436 (A0A1G9HEY4), SAMN05192555_102437 (A0A1G9HF34), SAMN05192555_102438 (A0A1G9HF97), cobQ (SAMN05192555_1228, A0A1G9WJK1), SAMN05192555_1224 (A0A1G9WKG5)

Pathway: adenosylcobalamin biosynthesis (cofactor biosynthesis) in Franzmannia pantelleriensis.
